# Protein modification > lipidation > N-terminal myristoylation > N-myristoyltransferase

Organism: Utricularia gibba
Source: MapMan bin assignment (PLAZA 5.0)

Genes assigned to this bin (2):
- unitig_52.g17105
- unitig_699.g19648

Identifier: 18.3.1.1
Parent bin: Protein modification > lipidation > N-terminal myristoylation
